Pathway: Base excision repair - Anneissia japonica (feather star)
KEGG pathway ajc03410
Organism: Anneissia japonica (feather star) (Eukaryotes > Animals > other Deuterostomes > Echinoderms)
The steps and any description are KEGG's general ones. This genome's genes are matched to them by orthology.
Class: Genetic Information Processing > Replication and repair

Genes
117107814: N-glycosylase/DNA lyase-like isoform X1 [K03660; EC 3.2.2.-, 4.2.99.18]
117118813: uracil-DNA glycosylase-like [K03648; EC 3.2.2.27]
117116920: single-strand selective monofunctional uracil DNA glycosylase-like [K10800; EC 3.2.2.-]
117116921: single-strand selective monofunctional uracil DNA glycosylase-like [K10800; EC 3.2.2.-]
117119458: DNA-3-methyladenine glycosylase-like [K03652; EC 3.2.2.21]
117107619: DNA-(apurinic or apyrimidinic site) lyase-like isoform X1 [K10771; EC 3.1.11.2]
117121665: bifunctional polynucleotide phosphatase/kinase-like [K08073; EC 3.1.3.32, 2.7.1.78]
117123923: tyrosyl-DNA phosphodiesterase 1-like isoform X1 [K10862; EC 3.1.4.-]
117122895: DNA polymerase beta-like [K02330; EC 2.7.7.7, 4.2.99.-]
117123682: DNA polymerase lambda-like isoform X1 [K03512; EC 2.7.7.7, 4.2.99.-]
117100893: poly [ADP-ribose] polymerase 1-like [K24070; EC 2.4.2.30]
117122297: poly [ADP-ribose] polymerase 2-like [K10798, K28005; EC 2.4.2.-, 2.4.2.30]
117114607: poly(ADP-ribose) glycohydrolase-like [K07759; EC 3.2.1.143]
117121359: ADP-ribose glycohydrolase ARH3-like isoform X1 [K11687; EC 3.2.1.143]
117124047: DNA repair protein XRCC1-like isoform X1 [K10803]
117101211: DNA polymerase subunit gamma-1-like [K02332; EC 2.7.7.7]
117109394: DNA ligase 3-like isoform X1 [K10776; EC 6.5.1.1]
117122104: DNA polymerase delta catalytic subunit-like [K02327; EC 2.7.7.7]
117100065: DNA polymerase delta subunit 2-like [K02328]
117118490: DNA polymerase delta subunit 2-like [K02328]
117111251: DNA polymerase epsilon catalytic subunit A-like isoform X1 [K02324; EC 2.7.7.7]
117108449: DNA polymerase epsilon subunit 2-like [K02325; EC 2.7.7.7]
117107984: DNA polymerase epsilon subunit 3-like [K02326; EC 2.7.7.7]
117112098: DNA polymerase epsilon subunit 4-like [K03506; EC 2.7.7.7]
117109953: proliferating cell nuclear antigen-like [K04802]
117107819: replication factor C subunit 1-like [K10754]
117114747: replication factor C subunit 2-like [K10755]
117118422: replication factor C subunit 2-like [K10755]
117103370: replication factor C subunit 4-like [K10755]
117118762: replication factor C subunit 5-like [K10756]
117101670: replication factor C subunit 3-like [K10756]
117124060: flap endonuclease 1-like [K04799; EC 3.1.-.-]
117118072: DNA ligase 1-like [K10747; EC 6.5.1.1, 6.5.1.6, 6.5.1.7]
